A KEGG organism pathway
Organism: Curtobacterium poinsettiae (Prokaryotes > Bacteria > Actinomycetota > Curtobacterium)
Derived from the reference map by orthology, which does not show that the pathway is active here.
Only part of this genome's gene assignments is listed here.

## Genes
* fliD (N8D78_10745): flagellar hook-associated protein 2 [K02407]
* fliE (N8D78_10770): flagellar hook-basal body complex protein FliE [K02408]
* fliP (N8D78_10965): flagellar biosynthesis protein FliP [K02419]

Name of this pathway: Flagellar assembly - Curtobacterium poinsettiae
KEGG pathway cpon02040
Class: Cellular Processes > Cell motility
